DUMP biosynthesis in Catellatospora coxensis

Class: Pyrimidine metabolism. Proteins placed by automatic annotation (unreviewed entries).

Sub-pathway: dUMP from dCTP
Step 1 of 1: dCTP deaminase (dUMP-forming) (EC 3.5.4.30). Genes: dcd (Cco03nite_21920, A0A8J3P6G8)
  dCTP + 2 H2O = dUMP + NH4(+) + diphosphate [RHEA:19205]

Sub-pathway: dUMP from dCTP (dUTP route)
Step 2 of 2: dUTP diphosphatase (EC 3.6.1.23). Genes: dut (Cco03nite_74600, A0A8J3L1H7)
  dUTP + H2O = dUMP + diphosphate + H(+) [RHEA:10248]
